MapMan bin: Amino acid metabolism > biosynthesis > glutamate family > histidine > phosphoribosyl-formimino-AICAR-phosphate isomerase
Species: Solanum lycopersicum
Database: MapMan bin assignment (PLAZA 5.0)
Identifier: 4.1.1.2.4
Parent bin: Amino acid metabolism > biosynthesis > glutamate family > histidine

Genes assigned to this bin (1):
- LOC101250407 (1-(5-phosphoribosyl)-5-[(5-phosphoribosylamino)methylideneamino] imidazole-4-carboxamide isomerase, chloroplastic)
